Organism: Chara braunii
Source: MapMan bin assignment (PLAZA 5.0)

COP9 signalosome complex (8):
CBR_g24102, CBR_g26281, CBR_g34614, CBR_g36268, CBR_g38485, CBR_g4180, CBR_g6296, CBR_g75710

Deneddylase activities (3):
CBR_g30854, CBR_g4323, CBR_g541

MapMan bin: Protein homeostasis > ubiquitin-proteasome system > ubiquitin-fold protein deconjugation > RUB deconjugation
Identifier: 19.2.3.3
Parent bin: Protein homeostasis > ubiquitin-proteasome system > ubiquitin-fold protein deconjugation
Child terms with annotated genes: Protein homeostasis > ubiquitin-proteasome system > ubiquitin-fold protein deconjugation > RUB deconjugation > COP9 signalosome complex (8); Protein homeostasis > ubiquitin-proteasome system > ubiquitin-fold protein deconjugation > RUB deconjugation > deneddylase activities (3)
